L-arabinose degradation via L-ribulose in Microbacterium hydrocarbonoxydans

Class: Carbohydrate degradation. Proteins placed by automatic annotation (unreviewed entries).

Sub-pathway: D-xylulose 5-phosphate from L-arabinose (bacterial route)
Step 1 of 3: L-arabinose isomerase (EC 5.3.1.4). Genes: araA (RS84_00881, A0A0M2HWA3), araA (SAMN04489807_0748, A0A1H4JEW1)
  beta-L-arabinopyranose = L-ribulose [RHEA:14821]
